Phytohormone action > signalling peptides > NCRP (non-cysteine-rich-peptide) category > IMA/FEP-peptide activity
Glycine max, MapMan bin assignment (PLAZA 5.0)

Identifier: 11.10.1.11
Parent bin: Phytohormone action > signalling peptides > NCRP (non-cysteine-rich-peptide) category
Child terms with annotated genes: Phytohormone action > signalling peptides > NCRP (non-cysteine-rich-peptide) category > IMA/FEP-peptide activity > IMA/FEP precursor polypeptide (7)

Phytohormone action > signalling peptides > NCRP (non-cysteine-rich-peptide) category > IMA/FEP-peptide activity > IMA/FEP precursor polypeptide (7):
Glyma.14G032000, Glyma.06G214600, LOC112999953, LOC100526882, Glyma.02G282300, Glyma.06G214100, LOC100500399
